Tetrahydrofolate biosynthesis in Nitrosococcus wardiae

Class: Cofactor biosynthesis. Proteins placed by automatic annotation (unreviewed entries).

Sub-pathway: 2-amino-4-hydroxy-6-hydroxymethyl-7,8-dihydropteridine diphosphate from 7,8-dihydroneopterin triphosphate
Step 3 of 4: dihydroneopterin aldolase (EC 4.1.2.25); 7,8-dihydroneopterin epimerase (EC 5.1.99.8). Genes: folB (E3U44_03960, A0A4P7BZ90)
  7,8-dihydroneopterin = 6-hydroxymethyl-7,8-dihydropterin + glycolaldehyde [RHEA:10540]
  7,8-dihydroneopterin = 7,8-dihydromonapterin [RHEA:45328]

Sub-pathway: 7,8-dihydrofolate from 2-amino-4-hydroxy-6-hydroxymethyl-7,8-dihydropteridine diphosphate and 4-aminobenzoate
Step 1 of 2: dihydropteroate synthase (EC 2.5.1.15). Genes: folP (E3U44_02950, A0A4P7BUG7)
  (7,8-dihydropterin-6-yl)methyl diphosphate + 4-aminobenzoate = 7,8-dihydropteroate + diphosphate [RHEA:19949]
Step 2 of 2: tetrahydrofolate synthase (EC 6.3.2.17); dihydrofolate synthase (EC 6.3.2.12). Genes: folC (E3U44_13845, A0A4P7BZ33)
  (6S)-5,6,7,8-tetrahydrofolyl-(gamma-L-Glu)(n) + L-glutamate + ATP = (6S)-5,6,7,8-tetrahydrofolyl-(gamma-L-Glu)(n+1) + ADP + phosphate + H(+) [RHEA:10580]
  7,8-dihydropteroate + L-glutamate + ATP = 7,8-dihydrofolate + ADP + phosphate + H(+) [RHEA:23584]
  10-formyltetrahydrofolyl-(gamma-L-Glu)(n) + L-glutamate + ATP = 10-formyltetrahydrofolyl-(gamma-L-Glu)(n+1) + ADP + phosphate + H(+) [RHEA:51904]
  (6R)-5,10-methylenetetrahydrofolyl-(gamma-L-Glu)(n) + L-glutamate + ATP = (6R)-5,10-methylenetetrahydrofolyl-(gamma-L-Glu)(n+1) + ADP + phosphate + H(+) [RHEA:51912]

Sub-pathway: 5,6,7,8-tetrahydrofolate from 7,8-dihydrofolate
Step 1 of 1: dihydrofolate reductase (EC 1.5.1.3). Genes: folA (E3U44_04535, A0A4P7BV38)
  (6S)-5,6,7,8-tetrahydrofolate + NADP(+) = 7,8-dihydrofolate + NADPH + H(+) [RHEA:15009]

Not placed at a step:
Other members. Genes: folK (E3U44_03965, A0A4P7BWT2), folK (E3U44_17830, A0A4P7C3I9)
